Selenocysteinyl-tRNA(Sec) biosynthesis in Boseongicola aestuarii

Class: Aminoacyl-tRNA biosynthesis. Proteins placed by automatic annotation (unreviewed entries).

Sub-pathway: L-seryl-tRNA(Sec) from L-serine and tRNA(Sec)
Step 1 of 1: serine--tRNA ligase (EC 6.1.1.11). Genes: serS (BOA8489_00498, A0A238IWP4)
  tRNA(Sec) + L-serine + ATP = L-seryl-tRNA(Sec) + AMP + diphosphate + H(+) [RHEA:42580]
  tRNA(Ser) + L-serine + ATP = L-seryl-tRNA(Ser) + AMP + diphosphate + H(+) [RHEA:12292]
